Lipid IV(A) biosynthesis in Mangrovivirga cuniculi

Class: Glycolipid biosynthesis. Proteins placed by automatic annotation (unreviewed entries).

Sub-pathway: lipid IV(A) from (3R)-3-hydroxytetradecanoyl-[acyl-carrier-protein] and UDP-N-acetyl-alpha-D-glucosamine
Step 2 of 6: UDP-3-O-acyl-N-acetylglucosamine deacetylase (EC 3.5.1.108); 3-hydroxyacyl-[acyl-carrier-protein] dehydratase (EC 4.2.1.59). Genes: fabZ (DCC35_06470, A0A4D7JI82)
  a UDP-3-O-[(3R)-3-hydroxyacyl]-N-acetyl-alpha-D-glucosamine + H2O = a UDP-3-O-[(3R)-3-hydroxyacyl]-alpha-D-glucosamine + acetate [RHEA:67816]
  a (3R)-hydroxyacyl-[ACP] = a (2E)-enoyl-[ACP] + H2O [RHEA:13097]
Step 6 of 6: tetraacyldisaccharide 4'-kinase (EC 2.7.1.130). Genes: lpxK (DCC35_14330, A0A4D7K959)
  a lipid A disaccharide + ATP = a lipid IVA + ADP + H(+) [RHEA:67840]
